A KEGG organism pathway
Organism: Komagataeibacter medellinensis (Prokaryotes > Bacteria > Alphaproteobacteria > Komagataeibacter)
Genes are placed on KEGG's reference pathway by orthology. The organism may not use every step.

Reaction sequence 1 (genes listed for only part of it):
(1) CO2 + D-Ribulose 1,5-bisphosphate => 3-Phospho-D-glycerate. Reaction R00024. No gene is listed for this step.
(2) 3-Phospho-D-glycerate => 3-Phospho-D-glyceroyl phosphate. ATP + 3-Phospho-D-glycerate <=> ADP + 3-Phospho-D-glyceroyl phosphate (R01512, EC 2.7.2.3). Catalysed by phosphoglycerate kinase: GLX_24630.
(3) 3-Phospho-D-glyceroyl phosphate => D-Glyceraldehyde 3-phosphate. D-Glyceraldehyde 3-phosphate + Orthophosphate + NAD+ <=> 3-Phospho-D-glyceroyl phosphate + NADH + H+ (R01061, EC 1.2.1.12). Catalysed by glyceraldehyde 3-phosphate dehydrogenase (phosphorylating): GLX_24640.
(4) D-Glyceraldehyde 3-phosphate <=> Glycerone phosphate (R01015, EC 5.3.1.1). Catalysed by triosephosphate isomerase (TIM): GLX_07630.
(5) D-Glyceraldehyde 3-phosphate + Glycerone phosphate => D-Fructose 1,6-bisphosphate. D-Fructose 1,6-bisphosphate <=> Glycerone phosphate + D-Glyceraldehyde 3-phosphate (R01068, EC 4.1.2.13). Catalysed by fructose-bisphosphate aldolase, class I: GLX_02230; fructose-bisphosphate aldolase, class II: GLX_02880.
(6) D-Fructose 1,6-bisphosphate => D-Fructose 6-phosphate. D-Fructose 1,6-bisphosphate + H2O <=> D-Fructose 6-phosphate + Orthophosphate (R00762, EC 3.1.3.11). Catalysed by fructose-1,6-bisphosphatase II / sedoheptulose-1,7-bisphosphatase: GLX_02870.
(7) D-Fructose 6-phosphate + D-Glyceraldehyde 3-phosphate <=> D-Erythrose 4-phosphate + D-Xylulose 5-phosphate (R01067, EC 2.2.1.1). Catalysed by transketolase: GLX_20700, GLX_24650.
(8) D-Erythrose 4-phosphate + Glycerone phosphate => Sedoheptulose 1,7-bisphosphate. Sedoheptulose 1,7-bisphosphate <=> Glycerone phosphate + D-Erythrose 4-phosphate (R01829, EC 4.1.2.13). Catalysed by fructose-bisphosphate aldolase, class I: GLX_02230; fructose-bisphosphate aldolase, class II: GLX_02880.
(9) From the product of step 7: D-Erythrose 4-phosphate + D-Fructose 6-phosphate => Sedoheptulose 7-phosphate + D-Glyceraldehyde 3-phosphate. Sedoheptulose 7-phosphate + D-Glyceraldehyde 3-phosphate <=> D-Erythrose 4-phosphate + D-Fructose 6-phosphate (R08575, EC 2.2.1.2). Catalysed by transaldolase / glucose-6-phosphate isomerase: GLX_20710.
(10) From the product of step 8: Sedoheptulose 1,7-bisphosphate => Sedoheptulose 7-phosphate. Sedoheptulose 1,7-bisphosphate + H2O <=> Sedoheptulose 7-phosphate + Orthophosphate (R01845, EC 3.1.3.11, 3.1.3.37). Catalysed by fructose-1,6-bisphosphatase II / sedoheptulose-1,7-bisphosphatase: GLX_02870.
(11) Sedoheptulose 7-phosphate + D-Glyceraldehyde 3-phosphate <=> D-Ribose 5-phosphate + D-Xylulose 5-phosphate (R01641, EC 2.2.1.1). Catalysed by transketolase: GLX_20700, GLX_24650.
(12) D-Ribose 5-phosphate <=> D-Ribulose 5-phosphate (R01056, EC 5.3.1.6). Catalysed by ribose 5-phosphate isomerase A: GLX_20770.
(13) From the product of step 11: D-Xylulose 5-phosphate => D-Ribulose 5-phosphate. D-Ribulose 5-phosphate <=> D-Xylulose 5-phosphate (R01529, EC 5.1.3.1). Catalysed by ribulose-phosphate 3-epimerase: GLX_23930.
(14) D-Ribulose 5-phosphate => D-Ribulose 1,5-bisphosphate. Reaction R01523. No gene is listed for this step.

Reaction sequence 2 (genes listed for only part of it):
(1) Phosphoenolpyruvate => Oxaloacetate. Orthophosphate + Oxaloacetate <=> H2O + Phosphoenolpyruvate + CO2 (R00345, EC 4.1.1.31). Catalysed by phosphoenolpyruvate carboxylase: GLX_08960.
(2) Oxaloacetate => (S)-Malate. Reaction R00343. No gene is listed for this step.
(3) (S)-Malate <=> Pyruvate + CO2. Reaction R00216. No gene is listed for this step.
(4) Pyruvate => Phosphoenolpyruvate. ATP + Pyruvate + Orthophosphate <=> AMP + Phosphoenolpyruvate + Diphosphate (R00206, EC 2.7.9.1). Catalysed by pyruvate, orthophosphate dikinase: GLX_11500.

Name of this pathway: Carbon fixation in photosynthetic organisms - Komagataeibacter medellinensis
KEGG pathway gxy00710
Class: Metabolism > Energy metabolism
